Heme O biosynthesis in Halorubrum aquaticum

Class: Porphyrin-containing compound metabolism. Proteins placed by automatic annotation (unreviewed entries).

Sub-pathway: heme O from protoheme
Step 1 of 1: heme o synthase (EC 2.5.1.141). Genes: ctaB (SAMN04488066_12031, A0A1I3CA82)
  heme b + (2E,6E)-farnesyl diphosphate + H2O = Fe(II)-heme o + diphosphate [RHEA:28070]
